Organism: Trifolium pratense
Source: MapMan bin assignment (PLAZA 5.0)

Genes assigned to this bin (5):
TPR.G27976, TPR.G27977, TPR.G30061, TPR.G38148, TPR.G38230

MapMan bin: Polyamine metabolism > putrescine biosynthesis > cytosolic pathway > ornithine decarboxylase
Identifier: 8.1.2.1
Parent bin: Polyamine metabolism > putrescine biosynthesis > cytosolic pathway
